Phosphonate and phosphinate metabolism - Arthrobacter sulfonylureivorans
KEGG pathway asuf00440
Organism: Arthrobacter sulfonylureivorans (Prokaryotes > Bacteria > Actinomycetota > Arthrobacter)
Genes are placed on KEGG's reference pathway by orthology. The organism may not use every step.
Class: Metabolism > Metabolism of other amino acids

Reactions
  Methylphosphonate => alpha-D-Ribose 1-methylphosphonate 5-triphosphate. ATP + Methylphosphonate <=> alpha-D-Ribose 1-methylphosphonate 5-triphosphate + Adenine (R10185, EC 2.7.8.37). Catalysed by alpha-D-ribose 1-methylphosphonate 5-triphosphate synthase subunit PhnI: MNQ99_18280; alpha-D-ribose 1-methylphosphonate 5-triphosphate synthase subunit PhnH: MNQ99_18285.
  alpha-D-Ribose 1-methylphosphonate 5-triphosphate => alpha-D-Ribose 1-methylphosphonate 5-phosphate. alpha-D-Ribose 1-methylphosphonate 5-triphosphate + H2O <=> alpha-D-Ribose 1-methylphosphonate 5-phosphate + Diphosphate (R10186, EC 3.6.1.63). Catalysed by alpha-D-ribose 1-methylphosphonate 5-triphosphate diphosphatase: MNQ99_18260.
  alpha-D-Ribose 1-methylphosphonate 5-phosphate => Methane + alpha-D-Ribose 1,2-cyclic phosphate 5-phosphate. alpha-D-Ribose 1-methylphosphonate 5-phosphate + S-Adenosyl-L-methionine + Reduced acceptor <=> alpha-D-Ribose 1,2-cyclic phosphate 5-phosphate + Methane + L-Methionine + 5'-Deoxyadenosine + Acceptor (R10204, EC 4.7.1.1). Catalysed by alpha-D-ribose 1-methylphosphonate 5-phosphate C-P lyase: MNQ99_18275.
